Organism: Citrus clementina
Source: MapMan bin assignment (PLAZA 5.0)

Genes assigned to this bin (5):
LOC18040677 LOC18049563 LOC18050843 LOC18054326 LOC18054622

MapMan bin: Lipid metabolism > glycerolipid biosynthesis > phosphatidate > diacylglycerol kinase
Identifier: 5.2.1.4
Parent bin: Lipid metabolism > glycerolipid biosynthesis > phosphatidate
